Organism: Kushneria avicenniae. Proteins placed by automatic annotation (unreviewed entries).

Sub-pathway: UMP from uracil
Step 1 of 1: uracil phosphoribosyltransferase (EC 2.4.2.9). Genes: upp (SAMN05421848_3267, A0A1I1N8Y1)
  UMP + diphosphate = 5-phospho-alpha-D-ribose 1-diphosphate + uracil [RHEA:13017]

Pathway: UMP biosynthesis via salvage pathway (pyrimidine metabolism) in Kushneria avicenniae.
